Organism: Flavobacterium humi. Proteins placed by automatic annotation (unreviewed entries).

Sub-pathway: CoA from (R)-pantothenate
Step 1 of 5: pantothenate kinase (EC 2.7.1.33). Genes: coaX (E4635_12015, A0A4Z0L4Q3)
  (R)-pantothenate + ATP = (R)-4'-phosphopantothenate + ADP + H(+) [RHEA:16373]
Step 3 of 5: phosphopantothenoylcysteine decarboxylase (EC 4.1.1.36); phosphopantothenate--cysteine ligase (CTP) (EC 6.3.2.5). Genes: coaBC (E4635_09310, A0A4Z0L8U9)
  N-[(R)-4-phosphopantothenoyl]-L-cysteine + H(+) = (R)-4'-phosphopantetheine + CO2 [RHEA:16793]
  (R)-4'-phosphopantothenate + L-cysteine + CTP = N-[(R)-4-phosphopantothenoyl]-L-cysteine + CMP + diphosphate + H(+) [RHEA:19397]
Step 4 of 5: pantetheine-phosphate adenylyltransferase (EC 2.7.7.3). Genes: coaD (E4635_09725, A0A4Z0L7R6)
  (R)-4'-phosphopantetheine + ATP + H(+) = 3'-dephospho-CoA + diphosphate [RHEA:19801]
Step 5 of 5: dephospho-CoA kinase (EC 2.7.1.24). Genes: coaE (E4635_09355, A0A4Z0L7E8)
  3'-dephospho-CoA + ATP = ADP + CoA + H(+) [RHEA:18245]

Pathway: coenzyme A biosynthesis (cofactor biosynthesis) in Flavobacterium humi.
